293424.8 (emmamglass/bacterialvaginosis_interactions): Fatty Acid Degradation
Organism: uncultured Gardnerella sp.
3 reactions and 2 genes.
The model file names no subsystems; reactions are grouped by the subsystem or pathway that their identifiers have in BiGG, VMH, KEGG or MetaCyc, so a group may be only a fragment of its pathway.
Identifiers like gva:HMPREF0424_0362 are KEGG genes, often of other species, which seem to stand in for this genome's matching genes.

1. Acetyl-Coa C-Acyltransferase, Putative / 3-Ketoacyl-Coa Thiolase, Putative (rxn31210_c), EC 2.3.1.9
   2 Acetyl-CoA <-> CoA + Acetoacetyl-CoA  (cytosol)
   Genes: gva:HMPREF0424_0362

2. primary_alcohol:NAD+ oxidoreductase (rxn05871_c), EC 1.1.1.1, 1.1.1.71
   1-Alcohol + NAD <-> NADH + H+ + RCHO  (cytosol)
   Genes: gvh:HMPREF9231_0240

3. Palmitaldehyde:NAD+ oxidoreductase (rxn01247_c), EC 1.2.1.48
   Hexadecanal + H2O + NAD <-> NADH + 2 H+ + Palmitate  (cytosol)